Organism: Enhygromyxa salina. Proteins placed by automatic annotation (unreviewed entries).

Member: cytochrome-c oxidase (EC 7.1.1.9). Genes: ENSA5_36770 (A0A2S9XV62), ctaD (ENSA5_30500, A0A2S9XZM1)
  4 Fe(II)-[cytochrome c] + O2 + 8 H(+)(in) = 4 Fe(III)-[cytochrome c] + 2 H2O + 4 H(+)(out) [RHEA:11436]

Pathway: oxidative phosphorylation (energy metabolism) in Enhygromyxa salina.
